One subsystem of mitoYeastGEM (mitoYeast-GEM), a genome-scale metabolic model of Saccharomyces cerevisiae S288C: 282 reactions and 221 genes (part 2 of 2).

reaction | equation | compartment | EC | gene rule | PMID
aldehyde dehydrogenase (acetylaldehyde, NADP) | acetaldehyde + H2O + NADP(+) → acetate + 2 H+ + NADPH | mitochondrion | 1.2.1.5 | ALD5 or ALD4 | -
acetyl-CoA synthetase | acetate + ATP + CoA → acetyl-CoA + AMP + diphosphate | mitochondrion | 6.2.1.1 | ACS1 | -
acetyl-CoA C-acetyltransferase | 2 acetyl-CoA ⇌ acetoacetyl-CoA + CoA | mitochondrion | 2.3.1.9 | ERG10 | -
hydroxymethylglutaryl CoA synthase | acetoacetyl-CoA + acetyl-CoA + H2O → 3-hydroxy-3-methylglutaryl-CoA + CoA + H+ | mitochondrion | 2.3.3.10 | ERG13 | -
citrate synthase | acetyl-CoA + H2O + oxaloacetate → citrate + CoA + H+ | mitochondrion | 2.3.3.1 | CIT1 or CIT3 | -
citrate to cis-aconitate(3-) | citrate ⇌ cis-aconitate + H2O | mitochondrion | 4.2.1.3 | ACO1 | -
cis-aconitate(3-) to isocitrate | cis-aconitate + H2O ⇌ isocitrate | mitochondrion | 4.2.1.3 | ACO1 | -
isocitrate dehydrogenase (NAD+) | isocitrate + NAD → 2-oxoglutarate + CO2 + NADH | mitochondrion | 1.1.1.41 | IDH1 and IDH2 | -
oxoglutarate dehydrogenase (lipoamide) | 2-oxoglutarate + H+ + lipoamide → CO2 + S(8)-succinyldihydrolipoamide | mitochondrion | 1.2.4.2, 1.8.1.4, 2.3.1.61 | KGD2 and LPD1 and KGD1 | -
oxoglutarate dehydrogenase (dihydrolipoamide S-succinyltransferase) | CoA + S(8)-succinyldihydrolipoamide → dihydrolipoamide + succinyl-CoA | mitochondrion | 1.2.4.2, 1.8.1.4, 2.3.1.61 | KGD2 and LPD1 and KGD1 | -
glycine-cleavage complex (lipoamide) | dihydrolipoamide + NAD → H+ + lipoamide + NADH | mitochondrion | 1.2.4.2, 1.4.4.2, 1.8.1.4, 2.1.2.10, 2.3.1.61 | (GCV3 and GCV1 and LPD1 and GCV2) or (KGD2 and LPD1 and KGD1) | -
glycine-cleavage complex (lipoamide) | H+ + L-glycine + lipoamide → CO2 + S(8)-aminomethyldihydrolipoamide | mitochondrion | 1.4.4.2, 1.8.1.4, 2.1.2.10 | GCV3 and GCV1 and LPD1 and GCV2 | -
glycine-cleavage system (lipoamide) | S(8)-aminomethyldihydrolipoamide + THF → 5,10-methylenetetrahydrofolate + ammonium + dihydrolipoamide | mitochondrion | 1.4.4.2, 1.8.1.4, 2.1.2.10 | GCV3 and GCV1 and LPD1 and GCV2 | -
glycine hydroxymethyltransferase | L-serine + THF ⇌ 5,10-methylenetetrahydrofolate + H2O + L-glycine | mitochondrion | 2.1.2.1 | SHM1 | -
glycine cleavage system | L-glycine + NAD + THF → 5,10-methylenetetrahydrofolate + ammonium + CO2 + NADH | mitochondrion | 1.4.4.2, 1.8.1.4, 2.1.2.10 | GCV3 and GCV1 and LPD1 and GCV2 | -
glycine-cleavage complex (lipoylprotein) | H+ + L-glycine + lipoylprotein → CO2 + S(8)-aminomethyldihydrolipoylprotein | mitochondrion | 1.4.4.2, 1.8.1.4, 2.1.2.10 | GCV3 and GCV1 and LPD1 and GCV2 | -
glycine-cleavage complex (lipoylprotein) | S(8)-aminomethyldihydrolipoylprotein + THF → 5,10-methylenetetrahydrofolate + ammonium + dihydrolipoylprotein | mitochondrion | 1.4.4.2, 1.8.1.4, 2.1.2.10 | GCV3 and GCV1 and LPD1 and GCV2 | -
glycine-cleavage complex (lipoylprotein) | dihydrolipoylprotein + NAD → H+ + lipoylprotein + NADH | mitochondrion | 1.4.4.2, 1.8.1.4, 2.1.2.10 | GCV3 and GCV1 and LPD1 and GCV2 | -
succinate-CoA ligase (ADP-forming) | ADP + phosphate + succinyl-CoA → ATP + CoA + succinate | mitochondrion | 6.2.1.5 | LSC2 and LSC1 | -
succinate dehydrogenase (ubiquinone-6) | succinate [mitochondrion] + ubiquinone-6 [mitochondrial membrane] ⇌ fumarate [mitochondrion] + ubiquinol-6 [mitochondrial membrane] | several | 1.3.5.1 | (SDH4 and SDH9 and SDH3 and SDH2) or (SDH4 and SDH3 and SDH1 and SDH2) or (SHH4 and SDH9 and SDH3 and SDH2) | -
fumarase | fumarate + H2O ⇌ (S)-malate | mitochondrion | 4.2.1.2 | FUM1 | -
malate dehydrogenase | (S)-malate + NAD ⇌ H+ + NADH + oxaloacetate | mitochondrion | 1.1.1.37 | MDH1 | -
2-methylcitrate synthase | H2O + oxaloacetate + propionyl-CoA → 2-methylcitrate + CoA + H+ | mitochondrion | 2.3.3.1 | CIT3 | -
valine transaminase, mitochondiral | 2-oxoglutarate + L-valine ⇌ 3-methyl-2-oxobutanoate + L-glutamate | mitochondrion | 2.6.1.42 | BAT1 | -
ornithine transacetylase | L-glutamate + N(2)-acetyl-L-ornithine → N-acetyl-L-glutamate + ornithine | mitochondrion | 2.3.1.1, 2.3.1.35 | ARG7 | -
homocitrate synthase | 2-oxoglutarate + acetyl-CoA + H2O → CoA + H+ + homocitrate | mitochondrion | 2.3.3.14 | LYS21 or LYS20 | -
2-methylcitrate dehydratase | homocitrate ⇌ but-1-ene-1,2,4-tricarboxylic acid + H2O | mitochondrion | 4.2.1.36 | LYS4 | -
homoacontinate hydratase | but-1-ene-1,2,4-tricarboxylic acid + H2O ⇌ homoisocitrate | mitochondrion | 4.2.1.36 | ACO2 or LYS4 | -
homoisocitrate dehydrogenase | homoisocitrate + NAD → 2-oxoadipic acid + CO2 + H+ + NADH | mitochondrion | 1.1.1.87 | LYS12 | -
isocitrate dehydrogenase | isocitrate + NADP(+) → 2-oxoglutarate + CO2 + NADPH | mitochondrion | 1.1.1.42 | IDP1 | -
aldehyde dehydrogenase (indole-3-acetaldehyde, NADP) | H2O + indol-3-ylacetaldehyde + NADP(+) → 2 H+ + indole-3-acetate + NADPH | mitochondrion | 1.2.1.5 | ALD5 or ALD4 | -
3',5'-bisphosphate nucleotidase | adenosine 3',5'-bismonophosphate + H2O → AMP + phosphate | cytoplasm | 3.1.3.7 | MET22 | -
acetolactate synthase | H+ + 2 pyruvate → 2-acetyllactic acid + CO2 | mitochondrion | 2.2.1.6 | (ILV6 and ILV2) or ILV2 | -
acetohydroxy acid isomeroreductase | 2-acetyllactic acid + H+ + NADPH → (R)-2,3-dihydroxy-3-methylbutanoate + NADP(+) | mitochondrion | 1.1.1.86 | ILV5 | -
dihydroxy-acid dehydratase (2,3-dihydroxy-3-methylbutanoate) | (R)-2,3-dihydroxy-3-methylbutanoate → 3-methyl-2-oxobutanoate + H2O | mitochondrion | 4.2.1.9 | ILV3 | -
acetyl-CoA C-acyltransferase (palmitoyl-CoA) | 3-oxooctadecanoyl-CoA + CoA → acetyl-CoA + palmitoyl-CoA | peroxisome | 2.3.1.16 | POT1 | -
citrate synthase, peroxisomal | acetyl-CoA + H2O + oxaloacetate → citrate + CoA + H+ | peroxisome | 2.3.3.16 | CIT2 | -
acetyl-CoA C-acyltransferase (tetracosanoyl-CoA) | 3-oxohexacosanoyl-CoA + CoA → acetyl-CoA + tetracosanoyl-CoA | peroxisome | 2.3.1.16 | POT1 | -
acetyl-CoA C-acyltransferase (myristoyl-CoA) | 3-oxopalmitoyl-CoA + CoA → acetyl-CoA + myristoyl-CoA | peroxisome | 2.3.1.16 | POT1 | -
acetyl-CoA C-acyltransferase (lauroyl-CoA) | 3-oxotetradecanoyl-CoA + CoA → acetyl-CoA + lauroyl-CoA | peroxisome | 2.3.1.16 | POT1 | -
acetyl-CoA C-acyltransferase (octanoyl-CoA) | 3-oxodecanoyl-CoA + CoA → acetyl-CoA + octanoyl-CoA | peroxisome | 2.3.1.16 | POT1 | -
acetyl-CoA C-acyltransferase (decanoyl-CoA) | 3-oxolauroyl-CoA + CoA → acetyl-CoA + decanoyl-CoA | peroxisome | 2.3.1.16 | POT1 | -
acetyl-CoA synthetase nuclear | acetate + ATP + CoA → acetyl-CoA + AMP + diphosphate | nucleus | 6.2.1.1 | ACS2 | -
homocitrate synthase | 2-oxoglutarate + acetyl-CoA + H2O → CoA + H+ + homocitrate | nucleus | 2.3.3.14 | LYS21 or LYS20 | -
adenosine monophosphate deaminase | AMP + H+ + H2O → ammonium + IMP | cytoplasm | 3.5.4.6 | AMD1 | -
adenylate kinase | AMP + ATP → 2 ADP | cytoplasm | 2.7.4.3 | FAP7 or ADK1 | -
adenylate kinase | AMP + ATP → 2 ADP | mitochondrion | 2.7.4.10 | ADK2 | -
adenylate kinase (GTP) | AMP + GTP ⇌ ADP + GDP | mitochondrion | 2.7.4.10 | ADK2 | -
adenylosuccinate lyase | adenylo-succinate ⇌ AMP + fumarate | cytoplasm | 4.3.2.2 | ADE13 | -
argininosuccinate lyase | (N(omega)-L-arginino)succinic acid ⇌ fumarate + L-arginine | cytoplasm | 4.3.2.1 | ARG4 | -
fumarase, cytoplasmic | fumarate + H2O ⇌ (S)-malate | cytoplasm | 4.2.1.2 | FUM1 | -
arginase | H2O + L-arginine → ornithine + urea | cytoplasm | 3.5.3.1 | CAR1 | -
ornithine carbamoyltransferase | carbamoyl phosphate + ornithine → H+ + L-citrulline + phosphate | cytoplasm | 2.1.3.3 | ARG3 | -
argininosuccinate synthase | ATP + L-aspartate + L-citrulline ⇌ (N(omega)-L-arginino)succinic acid + AMP + diphosphate + H+ | cytoplasm | 6.3.4.5 | ARG1 | -
ornithine decarboxylase | H+ + ornithine → CO2 + putrescine | cytoplasm | 4.1.1.17 | SPE1 | -
mitochondrial alcohol dehydrogenase | acetaldehyde + H+ + NADH → ethanol + NAD | mitochondrion | 1.1.1.1 | ADH4 or ADH3 | -
aldehyde dehydrogenase (2-methylbutanol, NAD) | 2-methylbutanal + H+ + NADH → 2-methylbutanol + NAD | mitochondrion | 1.1.1.1 | ADH4 or ADH3 | -
aldehyde dehydrogenase (2-phenylethanol, NAD) | H+ + NADH + phenylacetaldehyde → 2-phenylethanol + NAD | cytoplasm | 1.1.1.-, 1.1.1.1, 1.1.1.284 | ADH5 or SFA1 or ADH1 | -
aldehyde dehydrogenase (2-phenylethanol, NAD) | H+ + NADH + phenylacetaldehyde → 2-phenylethanol + NAD | mitochondrion | 1.1.1.1 | ADH4 or ADH3 | -
aldehyde dehydrogenase (2-phenylethanol, NADP) | H+ + NADPH + phenylacetaldehyde → 2-phenylethanol + NADP(+) | cytoplasm | 1.1.1.2 | ADH7 or ADH6 | -
aldehyde dehydrogenase (acetylaldehyde, NAD) | acetaldehyde + H2O + NAD → acetate + 2 H+ + NADH | mitochondrion | 1.2.1.5 | ALD4 | -
aldehyde dehydrogenase (indole-3-acetaldehyde, NAD) | H2O + indol-3-ylacetaldehyde + NAD → 2 H+ + indole-3-acetate + NADH | mitochondrion | 1.2.1.5 | ALD4 or HFD1 | -
aldehyde dehydrogenase (isoamyl alcohol, NAD) | 3-methylbutanal + H+ + NADH → isoamylol + NAD | mitochondrion | 1.1.1.1 | ADH4 or ADH3 | -
aldehyde dehydrogenase (isobutyl alcohol, NAD) | H+ + isobutyraldehyde + NADH → isobutanol + NAD | mitochondrion | 1.1.1.1 | ADH4 or ADH3 | -
aldehyde dehydrogenase (tryptophol, NAD) | H+ + indol-3-ylacetaldehyde + NADH → NAD + tryptophol | mitochondrion | 1.1.1.1 | ADH4 or ADH3 | -
Aminobutyraldehyde dehydrogenase | 4-aminobutanal + H2O + NAD → gamma-aminobutyrate + 2 H+ + NADH | mitochondrion | 1.2.1.5 | ALD4 | -
aspartate kinase | ATP + L-aspartate → 4-phospho-L-aspartate + ADP | cytoplasm | 2.7.2.4 | HOM3 | -
aspartate-semialdehyde dehydrogenase | 4-phospho-L-aspartate + H+ + NADPH → L-aspartate 4-semialdehyde + NADP(+) + phosphate | cytoplasm | 1.2.1.11 | HOM2 | -
homoserine dehydrogenase (NADH) | H+ + L-aspartate 4-semialdehyde + NADH → L-homoserine + NAD | cytoplasm | 1.1.1.3 | HOM6 | -
homoserine dehydrogenase (NADP) | H+ + L-aspartate 4-semialdehyde + NADPH → L-homoserine + NADP(+) | cytoplasm | 1.1.1.3 | HOM6 | -
C-s24 sterol reductase | ergosta-5,7,22,24(28)-tetraen-3beta-ol + H+ + NADPH → ergosterol + NADP(+) | endoplasmic reticulum | 1.3.1.71 | ERG4 | -
CAAX farnesyltransferase | 4-hydroxybenzoate + nonaprenyl diphosphate ⇌ diphosphate + 2 H+ + nonaprenyl 4-hydroxybenzoate | cytoplasm | 2.5.1.58 | RAM1 and RAM2 | -
catalase | 2 hydrogen peroxide → 2 H2O + oxygen | cytoplasm | 1.11.1.6 | CTT1 | -
catalase | 2 hydrogen peroxide → 2 H2O + oxygen | peroxisome | 1.11.1.6 | CTA1 | -
citrate to cis-aconitate(3-), cytoplasmic | citrate ⇌ cis-aconitate + H2O | cytoplasm | 4.2.1.3 | ACO1 | -
cis-aconitate(3-) to isocitrate | cis-aconitate + H2O ⇌ isocitrate | cytoplasm | 4.2.1.3 | ACO1 | -
cysteine synthase | hydrogen sulfide + O-acetyl-L-serine → acetate + H+ + L-cysteine | cytoplasm | 2.5.1.47, 2.5.1.49 | MET17 or MCY1 | -
formaldehyde dehydrogenase | formaldehyde + glutathione + NAD → H+ + NADH + S-formylglutathione | cytoplasm | 1.1.1.-, 1.1.1.1, 1.1.1.284 | SFA1 | -
hexokinase (D-fructose:ATP) | ATP + D-fructose → ADP + D-fructose 6-phosphate + H+ | cytoplasm | 2.7.1.1 | NGK1 or HXK1 or HXK2 | -
hexokinase (D-glucose:ATP) | ATP + D-glucose → ADP + D-glucose 6-phosphate + H+ | cytoplasm | 2.7.1.1, 2.7.1.2 | NGK1 or GLK1 or HXK1 or HXK2 | -
myo-inositol-1-phosphate synthase | D-glucose 6-phosphate → 1D-myo-inositol 1-phosphate | cytoplasm | 5.5.1.4 | INO1 | -
phosphoglucomutase | D-glucose 6-phosphate ⇌ D-glucose 1-phosphate | cytoplasm | 5.4.2.2 | PGM2 or PGM1 | -
UTP-glucose-1-phosphate uridylyltransferase | D-glucose 1-phosphate + H+ + UTP ⇌ diphosphate + UDP-D-glucose | cytoplasm | 2.7.7.9 | YHL012W or UGP1 | -
UDPglucose 4-epimerase | UDP-D-glucose ⇌ UDP-D-galactose | cytoplasm | 5.1.3.2, 5.1.3.3 | GAL10 | -
hexokinase (D-mannose:ATP) | ATP + D-mannose → ADP + D-mannose 6-phosphate + H+ | cytoplasm | 2.7.1.1 | NGK1 or HXK1 or HXK2 | -
phosphomannomutase | D-mannose 1-phosphate ⇌ D-mannose 6-phosphate | cytoplasm | 5.4.2.8 | SEC53 | -
isocitrate dehydrogenase (NADP+), peroxisomal | isocitrate + NADP(+) → 2-oxoglutarate + CO2 + NADPH | peroxisome | 1.1.1.42 | IDP3 | -
aspartate transaminase | 2-oxoglutarate + L-aspartate ⇌ L-glutamate + oxaloacetate | peroxisome | 2.6.1.1 | AAT2 | -
tyrosine transaminase | 3-(4-hydroxyphenyl)pyruvate + L-glutamate → 2-oxoglutarate + L-tyrosine | peroxisome | 2.6.1.1 | AAT2 | -
L-erythro-4-hydroxyglutamate:2-oxoglutarate aminotransferase | 2-oxoglutarate + erythro-4-hydroxy-L-glutamic acid → 4-hydroxy-2-oxoglutarate + L-glutamate | peroxisome | 2.6.1.1 | AAT2 | -
malate dehydrogenase, peroxisomal | (S)-malate + NAD ⇌ H+ + NADH + oxaloacetate | peroxisome | 1.1.1.37 | MDH3 | -
itaconate-CoA ligase (ADP-forming) | ATP + CoA + itaconate ⇌ ADP + itaconyl-CoA + phosphate | mitochondrion | 6.2.1.5 | LSC2 and LSC1 | -
L-allo-threonine aldolase | L-allothreonine → acetaldehyde + L-glycine | cytoplasm | 4.1.2.48 | GLY1 | -
L-hydroxyproline reductase (NADP) | 1-pyrroline-3-hydroxy-5-carboxylic acid + 2 H+ + NADPH → L-proline + NADP(+) | cytoplasm | 1.5.1.2 | PRO3 | -
L-threonine deaminase | L-threonine → 2-oxobutanoate + ammonium | cytoplasm | 4.3.1.17, 4.3.1.19 | CHA1 | -
L-threonine deaminase | L-threonine → 2-oxobutanoate + ammonium | mitochondrion | 4.3.1.19 | ILV1 or CHA1 | -
2-aceto-2-hydroxybutanoate synthase | 2-oxobutanoate + H+ + pyruvate → (S)-2-acetyl-2-hydroxybutanoate + CO2 | mitochondrion | 2.2.1.6 | (ILV6 and ILV2) or ILV2 | -
ketol-acid reductoisomerase (2-aceto-2-hydroxybutanoate) | (S)-2-acetyl-2-hydroxybutanoate + H+ + NADPH → (2R,3R)-2,3-dihydroxy-3-methylpentanoate + NADP(+) | mitochondrion | 1.1.1.86 | ILV5 | -
dihydroxy-acid dehydratase (2,3-dihydroxy-3-methylpentanoate) | (2R,3R)-2,3-dihydroxy-3-methylpentanoate → (S)-3-methyl-2-oxopentanoate + H2O | mitochondrion | 4.2.1.9 | ILV3 | -
lanosterol synthase | (S)-2,3-epoxysqualene → lanosterol | cytoplasm | 5.4.99.7 | ERG7 | -
cytochrome P450 lanosterol 14-alpha-demethylase (NADP) | 2 H+ + lanosterol + 3 NADPH + 3 oxygen → 4,4-dimethyl-5alpha-cholesta-8,14,24-trien-3beta-ol + formate + 4 H2O + 3 NADP(+) | cytoplasm | 1.14.13.70, 1.6.2.4 | ERG11 and NCP1 | -
C-14 sterol reductase | 4,4-dimethyl-5alpha-cholesta-8,14,24-trien-3beta-ol + H+ + NADPH → 14-demethyllanosterol + NADP(+) | cytoplasm | 1.3.1.70 | ERG24 | -
C-4 sterol methyl oxidase (4,4-dimethylzymosterol) | 14-demethyllanosterol + 3 H+ + 3 NADPH + 3 oxygen → 4beta-methylzymosterol-4alpha-carboxylic acid + 4 H2O + 3 NADP(+) | cytoplasm | 1.14.13.72 | ERG25 | -
C-3 sterol dehydrogenase (4-methylzymosterol) | 4beta-methylzymosterol-4alpha-carboxylic acid + NAD → 3-dehydro-4-methylzymosterol + CO2 + H+ + NADH | cytoplasm | 1.1.1.170 | ERG26 | -
C-3 sterol keto reductase (4-methylzymosterol) | 3-dehydro-4-methylzymosterol + H+ + NADPH → 4alpha-methylzymosterol + NADP(+) | cytoplasm | 1.1.1.270 | ERG27 | -
C-4 methyl sterol oxidase | 4alpha-methylzymosterol + H+ + NADPH + oxygen → H2O + NADP(+) + zymosterol intermediate 1a | cytoplasm | 1.14.13.72 | ERG25 | -
C-4 methyl sterol oxidase | H+ + NADPH + oxygen + zymosterol intermediate 1a → 2 H2O + NADP(+) + zymosterol intermediate 1b | cytoplasm | 1.14.13.72 | ERG25 | -
C-4 methyl sterol oxidase | H+ + NADPH + oxygen + zymosterol intermediate 1b → H2O + NADP(+) + zymosterol intermediate 1c | cytoplasm | 1.14.13.72 | ERG25 | -
malonyl-CoA-ACP transacylase | malonyl-CoA + ACP1 ⇌ carboxyacetyl-ACP + CoA | mitochondrion | 2.3.1.39 | ACP1 and MCT1 | -
nucleoside diphosphate kinase | ATP + dADP → ADP + dATP | cytoplasm | 2.7.4.6 | YNK1 | -
nucleoside diphosphate kinase | ATP + dCDP → ADP + dCTP | cytoplasm | 2.7.4.6 | YNK1 | -
nucleoside diphosphate kinase | ATP + dGDP → ADP + dGTP | cytoplasm | 2.7.4.6 | YNK1 | -
nucleoside diphosphate kinase | ATP + dTDP → ADP + dTTP | cytoplasm | 2.7.4.6 | YNK1 | -
nucleoside diphosphate kinase | ATP + GDP → ADP + GTP | cytoplasm | 2.7.4.6 | YNK1 | -
nucleoside diphosphate kinase | ATP + IDP → ADP + ITP | cytoplasm | 2.7.4.6 | YNK1 | -
nucleoside diphosphate kinase | ATP + dIDP ⇌ ADP + dITP | cytoplasm | 2.7.4.6 | YNK1 | -
nucleoside diphosphate kinase | ATP + dUDP ⇌ ADP + dUTP | cytoplasm | 2.7.4.6 | YNK1 | -
nucleoside-diphosphate kinase (ATP:UDP) | ATP + UDP → ADP + UTP | cytoplasm | 2.7.4.6 | YNK1 | -
UDP-N-acetylglucosamine diphosphorylase | H+ + N-acetyl-alpha-D-glucosamine 1-phosphate + UTP ⇌ diphosphate + UDP-N-acetyl-alpha-D-glucosamine | cytoplasm | 2.7.7.23 | QRI1 | -
phosphoacetylglucosamine mutase | N-acetyl-D-glucosamine 6-phosphate ⇌ N-acetyl-alpha-D-glucosamine 1-phosphate | cytoplasm | 5.4.2.3 | PCM1 | -
phosphoribosyl amino imidazolesuccinocarbozamide synthetase | ATP + L-aspartate + phosphoribosyl-carboxy-aminoimidazole → 5'-phosphoribosyl-4-(N-succinocarboxamide)-5-aminoimidazole + ADP + H+ + phosphate | cytoplasm | 6.3.2.6 | ADE1 | -
adenylosuccinate lyase (AICAR) | 5'-phosphoribosyl-4-(N-succinocarboxamide)-5-aminoimidazole → AICAR + fumarate | cytoplasm | 4.3.2.2 | ADE13 | -
proline oxidase (NAD) | FAD + L-proline → 1-pyrroline-5-carboxylate + FADH2 | mitochondrion | 1.5.5.2 | PUT1 | -
pyrroline-5-carboxylate reductase | 1-pyrroline-5-carboxylate + 2 H+ + NADPH → L-proline + NADP(+) | cytoplasm | 1.5.1.2 | PRO3 | -
pyruvate dehydrogenase | CoA + NAD + pyruvate → acetyl-CoA + CO2 + NADH | mitochondrion | 1.2.4.1, 1.8.1.4, 2.3.1.12 | PDB1 and PDA1 and LPD1 and PDX1 and LAT1 | -
squalene epoxidase (NAD) | H+ + NADH + oxygen + squalene → (S)-2,3-epoxysqualene + H2O + NAD | endoplasmic reticulum | 1.14.14.17 | ERG1 | -
squalene epoxidase (NADP) | H+ + NADPH + oxygen + squalene → (S)-2,3-epoxysqualene + H2O + NADP(+) | endoplasmic reticulum | 1.14.14.17 | ERG1 | -
sulfate adenylyltransferase | ATP + H+ + sulphate → 5'-adenylyl sulfate + diphosphate | cytoplasm | 2.7.7.4 | MET3 | -
tetrahydrofolate aminomethyltransferase | 5,10-methenyl-THF + H2O → 5-formyltetrahydrofolic acid + H+ | mitochondrion | 1.4.4.2, 1.8.1.4, 2.1.2.10 | GCV3 and GCV1 and LPD1 and GCV2 | -
threonine aldolase | L-threonine → acetaldehyde + L-glycine | cytoplasm | 4.1.2.48 | GLY1 | -
3-oxoacyl-ACP reductase (3-hydroxybutanoyl-ACP) | H+ + NADPH + acetoacetyl-ACP → NADP(+) + 3-hydroxybutanoyl-ACP | mitochondrion | 1.1.1.100 | OAR1 | -
3-oxoacyl-ACP reductase (3-hydroxyhexanoyl-ACP) | H+ + NADPH + 3-oxo-hexanoyl-ACP → NADP(+) + 3-hydroxyhexanoyl-ACP | mitochondrion | 1.1.1.100 | OAR1 | -
3-oxoacyl-ACP reductase (3-hydroxyoctanoyl-ACP) | H+ + NADPH + 3-oxo-octanoyl-ACP → NADP(+) + 3-hydroxyoctanoyl-ACP | mitochondrion | 1.1.1.100 | OAR1 | -
acetyl-CoA C-acyltransferase (acetyl-CoA) | CoA + acetoacetyl-CoA → 2 acetyl-CoA | peroxisome | 2.3.1.16 | POT1 | -
acetyl-CoA C-acyltransferase (butanoyl-CoA) | CoA + 3-oxohexanoyl-CoA → acetyl-CoA + butanoyl-CoA | peroxisome | 2.3.1.16 | POT1 | -
acetyl-CoA C-acyltransferase (hexanoyl-CoA) | CoA + 3-oxooctanoyl-CoA → acetyl-CoA + hexanoyl-CoA | peroxisome | 2.3.1.16 | POT1 | -
acetyl-CoA C-acyltransferase (stearoyl-CoA) | CoA + 3-oxoicosanoyl-CoA → acetyl-CoA + stearoyl-CoA | peroxisome | 2.3.1.16 | POT1 | -
acetyl-CoA C-acyltransferase (icosanoyl-CoA) | CoA + 3-oxodocosanoyl-CoA → acetyl-CoA + icosanoyl-CoA | peroxisome | 2.3.1.16 | POT1 | -
acetyl-CoA C-acyltransferase (docosanoyl-CoA) | CoA + 3-oxotetracosanoyl-CoA → acetyl-CoA + docosanoyl-CoA | peroxisome | 2.3.1.16 | POT1 | -
acetyl-CoA C-acyltransferase (cis-tetradec-7-enoyl-CoA) | CoA + 3-oxo-cis-hexadec-9-enoyl-CoA → acetyl-CoA + cis-tetradec-7-enoyl-CoA | peroxisome | 2.3.1.16 | POT1 | -
acetyl-CoA C-acyltransferase (cis-dodec-5-enoyl-CoA) | CoA + 3-oxo-cis-tetradec-7-enoyl-CoA → acetyl-CoA + cis-dodec-5-enoyl-CoA | peroxisome | 2.3.1.16 | POT1 | -
acetyl-CoA C-acyltransferase (cis-dec-3-enoyl-CoA) | CoA + 3-oxo-cis-dodec-5-enoyl-CoA → acetyl-CoA + cis-dec-3-enoyl-CoA | peroxisome | 2.3.1.16 | POT1 | -
acetyl-CoA C-acyltransferase (cis-hexadec-7-enoyl-CoA) | CoA + 3-oxo-cis-octadec-9-enoyl-CoA → acetyl-CoA + cis-hexadec-7-enoyl-CoA | peroxisome | 2.3.1.16 | POT1 | -
acetyl-CoA C-acyltransferase (cis-tetradec-5-enoyl-CoA) | CoA + 3-oxo-cis-hexadec-7-enoyl-CoA → acetyl-CoA + cis-tetradec-5-enoyl-CoA | peroxisome | 2.3.1.16 | POT1 | -
acetyl-CoA C-acyltransferase (cis-dodec-3-enoyl-CoA) | CoA + 3-oxo-cis-tetradec-5-enoyl-CoA → acetyl-CoA + cis-dodec-3-enoyl-CoA | peroxisome | 2.3.1.16 | POT1 | -

Subsystem: Biosynthesis of antibiotics